Pathway: Aminoacyl-tRNA biosynthesis - Sphingobium wenxiniae
KEGG pathway sbd00970
Organism: Sphingobium wenxiniae (Prokaryotes > Bacteria > Alphaproteobacteria > Sphingobium)
Genes are placed on KEGG's reference pathway by orthology. The organism may not use every step.
Class: Genetic Information Processing > Translation

Reactions
  L-Asparaginyl-tRNA(Asn) => L-Aspartyl-tRNA(Asn). L-Asparaginyl-tRNA(Asn) + L-Glutamate + Orthophosphate + ADP <=> L-Aspartyl-tRNA(Asn) + L-Glutamine + ATP + H2O (R04212, EC 6.3.5.6). Catalysed by aspartyl-tRNA(Asn)/glutamyl-tRNA(Gln) amidotransferase subunit A: ATN00_08950, ATN00_13715, gatA (ATN00_16035), ATN00_18660; aspartyl-tRNA(Asn)/glutamyl-tRNA(Gln) amidotransferase subunit B: gatB (ATN00_16025); aspartyl-tRNA(Asn)/glutamyl-tRNA(Gln) amidotransferase subunit C: ATN00_16040.
  Glutaminyl-tRNA => L-Glutamyl-tRNA(Gln). Glutaminyl-tRNA + L-Glutamate + Orthophosphate + ADP <=> L-Glutamyl-tRNA(Gln) + L-Glutamine + ATP + H2O (R03905, EC 6.3.5.7). Catalysed by aspartyl-tRNA(Asn)/glutamyl-tRNA(Gln) amidotransferase subunit A: ATN00_08950, ATN00_13715, gatA, ATN00_18660; aspartyl-tRNA(Asn)/glutamyl-tRNA(Gln) amidotransferase subunit B: gatB; aspartyl-tRNA(Asn)/glutamyl-tRNA(Gln) amidotransferase subunit C: ATN00_16040.
  L-Glutamate => L-Glutamyl-tRNA(Glu). tRNA(Glu) + L-Glutamate + ATP <=> L-Glutamyl-tRNA(Glu) + Diphosphate + AMP (R05578, EC 6.1.1.17). Catalysed by glutamyl-tRNA synthetase: ATN00_02830, ATN00_16685.

Other genes on the map
  ATN00_03960: tRNA-Ala [K14218]
  ATN00_06885: tRNA-Ala [K14218]
  ATN00_08740: tRNA-Ala [K14218]
  ATN00_14135: tRNA-Ala [K14218]
  ATN00_14140: tRNA-Ala [K14218]
  ATN00_08310: tRNA-Arg [K14219]
  ATN00_12525: tRNA-Arg [K14219]
  ATN00_12530: tRNA-Arg [K14219]
  ATN00_13620: tRNA-Arg [K14219]
  ATN00_18875: tRNA-Arg [K14219]
  ATN00_18955: tRNA-Arg [K14219]
  ATN00_16545: tRNA-Asn [K14220]
  ATN00_10430: tRNA-Asp [K14221]
  ATN00_16885: tRNA-Asp [K14221]
  ATN00_08130: tRNA-Cys [K14222]
  ATN00_10065: tRNA-Gln [K14223]
  ATN00_18155: tRNA-Gln [K14223]
  ATN00_00585: tRNA-Glu [K14224]
  ATN00_14575: tRNA-Glu [K14224]
  ATN00_04280: tRNA-Gly [K14225]
  ATN00_06410: tRNA-Gly [K14225]
  ATN00_11215: tRNA-Gly [K14225]
  ATN00_13370: tRNA-His [K14226]
  ATN00_03955: tRNA-Ile [K14227]
  ATN00_06880: tRNA-Ile [K14227]
  ATN00_01690: tRNA-Leu [K14228]
  ATN00_03415: tRNA-Leu [K14228]
  ATN00_11655: tRNA-Leu [K14228]
  ATN00_12560: tRNA-Leu [K14228]
  ATN00_14170: tRNA-Leu [K14228]
  ATN00_13260: tRNA-Lys [K14229]
  ATN00_13515: tRNA-Lys [K14229]
  ATN00_03975: tRNA-Met [K14230]
  ATN00_06900: tRNA-Met [K14230]
  ATN00_14020: tRNA-Met [K14230]
  ATN00_15985: tRNA-Met [K14230]
  ATN00_02535: tRNA-Phe [K14231]
  ATN00_01595: tRNA-Pro [K14232]
  ATN00_14015: tRNA-Pro [K14232]
  ATN00_16925: tRNA-Pro [K14232]
  ATN00_04905: tRNA-Ser [K14233]
  ATN00_05055: tRNA-Ser [K14233]
  ATN00_05450: tRNA-Gly [K14233]
  ATN00_05530: tRNA-Ser [K14233]
  ATN00_13865: tRNA-Ser [K14233]
  ATN00_04270: tRNA-Thr [K14234]
  ATN00_10210: tRNA-Thr [K14234]
  ATN00_14305: tRNA-Thr [K14234]
  ATN00_09690: tRNA-Trp [K14235]
  ATN00_00125: tRNA-Tyr [K14236]
  ATN00_06100: tRNA-Val [K14237]
  ATN00_13755: tRNA-Val [K14237]
  ATN00_19805: tRNA-Val [K14237]
